Fatty acid biosynthesis in Sulfurisoma sediminicola

Class: Lipid metabolism. Proteins placed by automatic annotation (unreviewed entries).

Member: enoyl-[acyl-carrier-protein] reductase (NADH) (EC 1.3.1.9). Genes: DFR35_2784 (A0A497X8U2), DFR35_2024 (A0A497XEC6)
  a 2,3-saturated acyl-[ACP] + NAD(+) = a (2E)-enoyl-[ACP] + NADH + H(+) [RHEA:10240]
Member: beta-ketoacyl-[acyl-carrier-protein] synthase III (EC 2.3.1.180). Genes: fabH (DFR35_1614, A0A497XD97)
  malonyl-[ACP] + acetyl-CoA + H(+) = 3-oxobutanoyl-[ACP] + CO2 + CoA [RHEA:12080]
Member: 3-oxoacyl-[acyl-carrier-protein] reductase (EC 1.1.1.100). Genes: DFR35_1616 (A0A497XE26)
  a (3R)-hydroxyacyl-[ACP] + NADP(+) = a 3-oxoacyl-[ACP] + NADPH + H(+) [RHEA:17397]
Member: beta-ketoacyl-[acyl-carrier-protein] synthase I (EC 2.3.1.41); beta-ketoacyl-[acyl-carrier-protein] synthase II (EC 2.3.1.179). Genes: DFR35_1618 (A0A497XE73)
  a fatty acyl-[ACP] + malonyl-[ACP] + H(+) = a 3-oxoacyl-[ACP] + holo-[ACP] + CO2 [RHEA:22836]
  (9Z)-hexadecenoyl-[ACP] + malonyl-[ACP] + H(+) = 3-oxo-(11Z)-octadecenoyl-[ACP] + holo-[ACP] + CO2 [RHEA:55040]
Other members. Genes: acpP (DFR35_1617, A0A497XEK2), DFR35_0533 (A0A497XP80)
